Ligand: IL4
Organism: Ovis aries
Protein name: Interleukin-4

Receptors in cell-cell communication lists:
IL13RA1: listed by ConnectomeDB2025; inferred from the human pair; PMID 23103943
IL13RA2: listed by ConnectomeDB2025; inferred from the human pair; PMID 9130652
IL2RB: listed by ConnectomeDB2025; inferred from the human pair; PMID 11035066
IL2RG: listed by ConnectomeDB2025; inferred from the human pair; PMID 8266078
IL4R: listed by ConnectomeDB2025; inferred from the human pair; PMID 11786020, 7918378